GSMUA_Achr8G03510_001 targets
Musa acuminata, PlantRegMap

Method: promoter scan with the factor's binding motif, no further support

Genes with the motif in their promoter (716):
GSMUA_Achr10G00330_001, GSMUA_Achr10G01730_001, GSMUA_Achr10G04550_001, GSMUA_Achr10G05020_001, GSMUA_Achr10G06000_001, GSMUA_Achr10G06430_001, GSMUA_Achr10G06570_001, GSMUA_Achr10G06830_001, GSMUA_Achr10G07270_001, GSMUA_Achr10G07410_001, GSMUA_Achr10G08040_001, GSMUA_Achr10G08490_001, GSMUA_Achr10G09220_001, GSMUA_Achr10G09570_001, GSMUA_Achr10G10410_001, GSMUA_Achr10G10540_001, GSMUA_Achr10G10710_001, GSMUA_Achr10G11230_001, GSMUA_Achr10G12200_001, GSMUA_Achr10G13310_001, GSMUA_Achr10G15300_001, GSMUA_Achr10G16010_001, GSMUA_Achr10G16110_001, GSMUA_Achr10G16990_001, GSMUA_Achr10G17320_001,
GSMUA_Achr10G17540_001, GSMUA_Achr10G17970_001, GSMUA_Achr10G18340_001, GSMUA_Achr10G19670_001, GSMUA_Achr10G20050_001, GSMUA_Achr10G20600_001, GSMUA_Achr10G20610_001, GSMUA_Achr10G20630_001, GSMUA_Achr10G20870_001, GSMUA_Achr10G21420_001, GSMUA_Achr10G21670_001, GSMUA_Achr10G21990_001, GSMUA_Achr10G22020_001, GSMUA_Achr10G22320_001, GSMUA_Achr10G22740_001, GSMUA_Achr10G22750_001, GSMUA_Achr10G23100_001, GSMUA_Achr10G23110_001, GSMUA_Achr10G24520_001, GSMUA_Achr10G25760_001, GSMUA_Achr10G25790_001, GSMUA_Achr10G25800_001, GSMUA_Achr10G25880_001, GSMUA_Achr10G26050_001, GSMUA_Achr10G26120_001,
GSMUA_Achr10G27340_001, GSMUA_Achr10G27690_001, GSMUA_Achr10G27780_001, GSMUA_Achr10G28300_001, GSMUA_Achr10G30210_001, GSMUA_Achr10G31470_001, GSMUA_Achr11G01740_001, GSMUA_Achr11G02620_001, GSMUA_Achr11G02840_001, GSMUA_Achr11G04310_001, GSMUA_Achr11G05200_001, GSMUA_Achr11G06050_001, GSMUA_Achr11G06150_001, GSMUA_Achr11G06240_001, GSMUA_Achr11G07100_001, GSMUA_Achr11G07230_001, GSMUA_Achr11G07420_001, GSMUA_Achr11G07820_001, GSMUA_Achr11G08000_001, GSMUA_Achr11G10330_001, GSMUA_Achr11G10610_001, GSMUA_Achr11G10990_001, GSMUA_Achr11G11080_001, GSMUA_Achr11G13170_001, GSMUA_Achr11G13220_001,
GSMUA_Achr11G13390_001, GSMUA_Achr11G14360_001, GSMUA_Achr11G14590_001, GSMUA_Achr11G14650_001, GSMUA_Achr11G14682_001, GSMUA_Achr11G14710_001, GSMUA_Achr11G15700_001, GSMUA_Achr11G15880_001, GSMUA_Achr11G16770_001, GSMUA_Achr11G16840_001, GSMUA_Achr11G17500_001, GSMUA_Achr11G17530_001, GSMUA_Achr11G17570_001, GSMUA_Achr11G19010_001, GSMUA_Achr11G19620_001, GSMUA_Achr11G20370_001, GSMUA_Achr11G20700_001, GSMUA_Achr11G21910_001, GSMUA_Achr11G21920_001, GSMUA_Achr11G22990_001, GSMUA_Achr11G23160_001, GSMUA_Achr11G23280_001, GSMUA_Achr11G24060_001, GSMUA_Achr11G24190_001, GSMUA_Achr11G24230_001,
GSMUA_Achr11G25260_001, GSMUA_Achr11G25830_001, GSMUA_Achr1G00680_001, GSMUA_Achr1G01170_001, GSMUA_Achr1G01270_001, GSMUA_Achr1G01660_001, GSMUA_Achr1G01910_001, GSMUA_Achr1G01940_001, GSMUA_Achr1G02590_001, GSMUA_Achr1G03490_001, GSMUA_Achr1G03660_001, GSMUA_Achr1G03730_001, GSMUA_Achr1G03750_001, GSMUA_Achr1G04070_001, GSMUA_Achr1G05430_001, GSMUA_Achr1G05440_001, GSMUA_Achr1G05970_001, GSMUA_Achr1G06410_001, GSMUA_Achr1G07950_001, GSMUA_Achr1G08040_001, GSMUA_Achr1G09100_001, GSMUA_Achr1G09450_001, GSMUA_Achr1G10090_001, GSMUA_Achr1G10280_001, GSMUA_Achr1G11110_001,
GSMUA_Achr1G11120_001, GSMUA_Achr1G11500_001, GSMUA_Achr1G12760_001, GSMUA_Achr1G14410_001, GSMUA_Achr1G14650_001, GSMUA_Achr1G15080_001, GSMUA_Achr1G16130_001, GSMUA_Achr1G17920_001, GSMUA_Achr1G18330_001, GSMUA_Achr1G18590_001, GSMUA_Achr1G19940_001, GSMUA_Achr1G19960_001, GSMUA_Achr1G21000_001, GSMUA_Achr1G21210_001, GSMUA_Achr1G21510_001, GSMUA_Achr1G21600_001, GSMUA_Achr1G21620_001, GSMUA_Achr1G21910_001, GSMUA_Achr1G23350_001, GSMUA_Achr1G24020_001, GSMUA_Achr1G24060_001, GSMUA_Achr1G24660_001, GSMUA_Achr1G25350_001, GSMUA_Achr1G25400_001, GSMUA_Achr1G26020_001,
GSMUA_Achr1G26420_001, GSMUA_Achr1G26800_001, GSMUA_Achr1G27590_001, GSMUA_Achr1G28330_001, GSMUA_Achr1G28340_001, GSMUA_Achr2G00210_001, GSMUA_Achr2G00240_001, GSMUA_Achr2G00250_001, GSMUA_Achr2G01050_001, GSMUA_Achr2G01300_001, GSMUA_Achr2G01360_001, GSMUA_Achr2G01370_001, GSMUA_Achr2G01460_001, GSMUA_Achr2G03340_001, GSMUA_Achr2G03350_001, GSMUA_Achr2G03680_001, GSMUA_Achr2G05032_001, GSMUA_Achr2G05040_001, GSMUA_Achr2G05820_001, GSMUA_Achr2G06530_001, GSMUA_Achr2G06760_001, GSMUA_Achr2G10070_001, GSMUA_Achr2G12220_001, GSMUA_Achr2G12520_001, GSMUA_Achr2G12680_001,
GSMUA_Achr2G12750_001, GSMUA_Achr2G13100_001, GSMUA_Achr2G13500_001, GSMUA_Achr2G13900_001, GSMUA_Achr2G14660_001, GSMUA_Achr2G14900_001, GSMUA_Achr2G15210_001, GSMUA_Achr2G15230_001, GSMUA_Achr2G15590_001, GSMUA_Achr2G16220_001, GSMUA_Achr2G18040_001, GSMUA_Achr2G18260_001, GSMUA_Achr2G18320_001, GSMUA_Achr2G20600_001, GSMUA_Achr2G20770_001, GSMUA_Achr2G21610_001, GSMUA_Achr2G22120_001, GSMUA_Achr2G22160_001, GSMUA_Achr2G22170_001, GSMUA_Achr2G22530_001, GSMUA_Achr3G00510_001, GSMUA_Achr3G01140_001, GSMUA_Achr3G01190_001, GSMUA_Achr3G01960_001, GSMUA_Achr3G01970_001,
GSMUA_Achr3G02140_001, GSMUA_Achr3G02800_001, GSMUA_Achr3G04530_001, GSMUA_Achr3G05040_001, GSMUA_Achr3G06720_001, GSMUA_Achr3G07110_001, GSMUA_Achr3G08070_001, GSMUA_Achr3G08230_001, GSMUA_Achr3G08250_001, GSMUA_Achr3G08660_001, GSMUA_Achr3G08670_001, GSMUA_Achr3G09070_001, GSMUA_Achr3G09110_001, GSMUA_Achr3G09960_001, GSMUA_Achr3G10150_001, GSMUA_Achr3G10190_001, GSMUA_Achr3G10400_001, GSMUA_Achr3G10950_001, GSMUA_Achr3G12850_001, GSMUA_Achr3G12880_001, GSMUA_Achr3G13280_001, GSMUA_Achr3G13540_001, GSMUA_Achr3G14220_001, GSMUA_Achr3G14880_001, GSMUA_Achr3G15490_001,
GSMUA_Achr3G16480_001, GSMUA_Achr3G16590_001, GSMUA_Achr3G17430_001, GSMUA_Achr3G19410_001, GSMUA_Achr3G21530_001, GSMUA_Achr3G21590_001, GSMUA_Achr3G22810_001, GSMUA_Achr3G22960_001, GSMUA_Achr3G23880_001, GSMUA_Achr3G24100_001, GSMUA_Achr3G24300_001, GSMUA_Achr3G24370_001, GSMUA_Achr3G24700_001, GSMUA_Achr3G25640_001, GSMUA_Achr3G25730_001, GSMUA_Achr3G25740_001, GSMUA_Achr3G26710_001, GSMUA_Achr3G27040_001, GSMUA_Achr3G27740_001, GSMUA_Achr3G27890_001, GSMUA_Achr3G28230_001, GSMUA_Achr3G28290_001, GSMUA_Achr3G29050_001, GSMUA_Achr3G29470_001, GSMUA_Achr3G29550_001,
GSMUA_Achr3G29630_001, GSMUA_Achr3G29750_001, GSMUA_Achr3G30030_001, GSMUA_Achr3G30350_001, GSMUA_Achr3G30490_001, GSMUA_Achr3G30630_001, GSMUA_Achr3G30700_001, GSMUA_Achr3G31110_001, GSMUA_Achr3G32090_001, GSMUA_Achr3G32360_001, GSMUA_Achr3G32380_001, GSMUA_Achr4G00050_001, GSMUA_Achr4G00060_001, GSMUA_Achr4G01260_001, GSMUA_Achr4G01580_001, GSMUA_Achr4G02190_001, GSMUA_Achr4G02660_001, GSMUA_Achr4G02770_001, GSMUA_Achr4G03230_001, GSMUA_Achr4G03260_001, GSMUA_Achr4G03390_001, GSMUA_Achr4G03740_001, GSMUA_Achr4G03830_001, GSMUA_Achr4G04810_001, GSMUA_Achr4G05120_001,
GSMUA_Achr4G05140_001, GSMUA_Achr4G05950_001, GSMUA_Achr4G06130_001, GSMUA_Achr4G06150_001, GSMUA_Achr4G06430_001, GSMUA_Achr4G07170_001, GSMUA_Achr4G07730_001, GSMUA_Achr4G08280_001, GSMUA_Achr4G09030_001, GSMUA_Achr4G09480_001, GSMUA_Achr4G09730_001, GSMUA_Achr4G09880_001, GSMUA_Achr4G10260_001, GSMUA_Achr4G11190_001, GSMUA_Achr4G11300_001, GSMUA_Achr4G11330_001, GSMUA_Achr4G11760_001, GSMUA_Achr4G11942_001, GSMUA_Achr4G12290_001, GSMUA_Achr4G12970_001, GSMUA_Achr4G13810_001, GSMUA_Achr4G14110_001, GSMUA_Achr4G14642_001, GSMUA_Achr4G14790_001, GSMUA_Achr4G15540_001,
GSMUA_Achr4G16830_001, GSMUA_Achr4G17850_001, GSMUA_Achr4G18530_001, GSMUA_Achr4G18700_001, GSMUA_Achr4G19470_001, GSMUA_Achr4G19690_001, GSMUA_Achr4G19920_001, GSMUA_Achr4G20390_001, GSMUA_Achr4G20880_001, GSMUA_Achr4G21470_001, GSMUA_Achr4G22070_001, GSMUA_Achr4G22840_001, GSMUA_Achr4G23700_001, GSMUA_Achr4G24150_001, GSMUA_Achr4G25030_001, GSMUA_Achr4G25430_001, GSMUA_Achr4G26340_001, GSMUA_Achr4G26660_001, GSMUA_Achr4G27310_001, GSMUA_Achr4G27340_001, GSMUA_Achr4G27720_001, GSMUA_Achr4G30140_001, GSMUA_Achr4G30290_001, GSMUA_Achr4G30340_001, GSMUA_Achr4G30440_001,
GSMUA_Achr4G30480_001, GSMUA_Achr4G31820_001, GSMUA_Achr4G32090_001, GSMUA_Achr4G32650_001, GSMUA_Achr4G33560_001, GSMUA_Achr5G00060_001, GSMUA_Achr5G00670_001, GSMUA_Achr5G00780_001, GSMUA_Achr5G01040_001, GSMUA_Achr5G01180_001, GSMUA_Achr5G01200_001, GSMUA_Achr5G01870_001, GSMUA_Achr5G02520_001, GSMUA_Achr5G03620_001, GSMUA_Achr5G03930_001, GSMUA_Achr5G03950_001, GSMUA_Achr5G04060_001, GSMUA_Achr5G04420_001, GSMUA_Achr5G04650_001, GSMUA_Achr5G04960_001, GSMUA_Achr5G05130_001, GSMUA_Achr5G06080_001, GSMUA_Achr5G07070_001, GSMUA_Achr5G07160_001, GSMUA_Achr5G07170_001,
GSMUA_Achr5G07350_001, GSMUA_Achr5G08000_001, GSMUA_Achr5G08050_001, GSMUA_Achr5G08650_001, GSMUA_Achr5G09070_001, GSMUA_Achr5G10210_001, GSMUA_Achr5G12000_001, GSMUA_Achr5G13160_001, GSMUA_Achr5G14660_001, GSMUA_Achr5G14930_001, GSMUA_Achr5G15220_001, GSMUA_Achr5G15240_001, GSMUA_Achr5G15500_001, GSMUA_Achr5G16370_001, GSMUA_Achr5G16400_001, GSMUA_Achr5G16760_001, GSMUA_Achr5G17100_001, GSMUA_Achr5G17120_001, GSMUA_Achr5G17490_001, GSMUA_Achr5G18420_001, GSMUA_Achr5G18560_001, GSMUA_Achr5G19030_001, GSMUA_Achr5G19930_001, GSMUA_Achr5G20040_001, GSMUA_Achr5G20320_001,
GSMUA_Achr5G20330_001, GSMUA_Achr5G20760_001, GSMUA_Achr5G21430_001, GSMUA_Achr5G22000_001, GSMUA_Achr5G22260_001, GSMUA_Achr5G22800_001, GSMUA_Achr5G22820_001, GSMUA_Achr5G24060_001, GSMUA_Achr5G24310_001, GSMUA_Achr5G25330_001, GSMUA_Achr5G25400_001, GSMUA_Achr5G26050_001, GSMUA_Achr5G28260_001, GSMUA_Achr5G29470_001, GSMUA_Achr5G29600_001, GSMUA_Achr6G00040_001, GSMUA_Achr6G00050_001, GSMUA_Achr6G00690_001, GSMUA_Achr6G01490_001, GSMUA_Achr6G01860_001, GSMUA_Achr6G02010_001, GSMUA_Achr6G02080_001, GSMUA_Achr6G02260_001, GSMUA_Achr6G03750_001, GSMUA_Achr6G03900_001,
GSMUA_Achr6G03970_001, GSMUA_Achr6G04170_001, GSMUA_Achr6G04320_001, GSMUA_Achr6G04330_001, GSMUA_Achr6G04440_001, GSMUA_Achr6G05660_001, GSMUA_Achr6G06070_001, GSMUA_Achr6G06170_001, GSMUA_Achr6G06780_001, GSMUA_Achr6G07250_001, GSMUA_Achr6G07260_001, GSMUA_Achr6G08100_001, GSMUA_Achr6G09170_001, GSMUA_Achr6G09300_001, GSMUA_Achr6G09750_001, GSMUA_Achr6G09760_001, GSMUA_Achr6G12370_001, GSMUA_Achr6G12780_001, GSMUA_Achr6G13782_001, GSMUA_Achr6G13920_001, GSMUA_Achr6G14360_001, GSMUA_Achr6G14470_001, GSMUA_Achr6G15220_001, GSMUA_Achr6G16370_001, GSMUA_Achr6G16910_001,
GSMUA_Achr6G17230_001, GSMUA_Achr6G18250_001, GSMUA_Achr6G18260_001, GSMUA_Achr6G18820_001, GSMUA_Achr6G20820_001, GSMUA_Achr6G21790_001, GSMUA_Achr6G21860_001, GSMUA_Achr6G22050_001, GSMUA_Achr6G22240_001, GSMUA_Achr6G23130_001, GSMUA_Achr6G23140_001, GSMUA_Achr6G24620_001, GSMUA_Achr6G26130_001, GSMUA_Achr6G26650_001, GSMUA_Achr6G27130_001, GSMUA_Achr6G27520_001, GSMUA_Achr6G27880_001, GSMUA_Achr6G28130_001, GSMUA_Achr6G28350_001, GSMUA_Achr6G28650_001, GSMUA_Achr6G29952_001, GSMUA_Achr6G30120_001, GSMUA_Achr6G30150_001, GSMUA_Achr6G30900_001, GSMUA_Achr6G31670_001,
GSMUA_Achr6G32100_001, GSMUA_Achr6G33000_001, GSMUA_Achr6G33410_001, GSMUA_Achr6G33810_001, GSMUA_Achr6G34510_001, GSMUA_Achr6G34612_001, GSMUA_Achr6G34950_001, GSMUA_Achr6G35420_001, GSMUA_Achr6G35450_001, GSMUA_Achr6G35970_001, GSMUA_Achr6G36190_001, GSMUA_Achr6G36220_001, GSMUA_Achr7G01180_001, GSMUA_Achr7G02200_001, GSMUA_Achr7G03020_001, GSMUA_Achr7G04760_001, GSMUA_Achr7G05040_001, GSMUA_Achr7G05120_001, GSMUA_Achr7G05150_001, GSMUA_Achr7G05800_001, GSMUA_Achr7G06760_001, GSMUA_Achr7G06870_001, GSMUA_Achr7G06920_001, GSMUA_Achr7G08040_001, GSMUA_Achr7G08190_001,
GSMUA_Achr7G08390_001, GSMUA_Achr7G08480_001, GSMUA_Achr7G08730_001, GSMUA_Achr7G09910_001, GSMUA_Achr7G10100_001, GSMUA_Achr7G10340_001, GSMUA_Achr7G10620_001, GSMUA_Achr7G11250_001, GSMUA_Achr7G11260_001, GSMUA_Achr7G11360_001, GSMUA_Achr7G11990_001, GSMUA_Achr7G12520_001, GSMUA_Achr7G14000_001, GSMUA_Achr7G14300_001, GSMUA_Achr7G14540_001, GSMUA_Achr7G15180_001, GSMUA_Achr7G15520_001, GSMUA_Achr7G16150_001, GSMUA_Achr7G16490_001, GSMUA_Achr7G17610_001, GSMUA_Achr7G18320_001, GSMUA_Achr7G19570_001, GSMUA_Achr7G19970_001, GSMUA_Achr7G20190_001, GSMUA_Achr7G21150_001,
GSMUA_Achr7G21790_001, GSMUA_Achr7G22090_001, GSMUA_Achr7G22710_001, GSMUA_Achr7G24040_001, GSMUA_Achr7G24310_001, GSMUA_Achr7G24640_001, GSMUA_Achr7G24980_001, GSMUA_Achr7G25030_001, GSMUA_Achr7G25230_001, GSMUA_Achr7G25980_001, GSMUA_Achr7G26240_001, GSMUA_Achr7G26730_001, GSMUA_Achr8G00310_001, GSMUA_Achr8G00680_001, GSMUA_Achr8G01010_001, GSMUA_Achr8G01500_001, GSMUA_Achr8G02000_001, GSMUA_Achr8G02130_001, GSMUA_Achr8G03550_001, GSMUA_Achr8G03870_001, GSMUA_Achr8G04610_001, GSMUA_Achr8G06210_001, GSMUA_Achr8G06260_001, GSMUA_Achr8G06280_001, GSMUA_Achr8G06460_001,
GSMUA_Achr8G06490_001, GSMUA_Achr8G06492_001, GSMUA_Achr8G06892_001, GSMUA_Achr8G06893_001, GSMUA_Achr8G07120_001, GSMUA_Achr8G08360_001, GSMUA_Achr8G10030_001, GSMUA_Achr8G10050_001, GSMUA_Achr8G10080_001, GSMUA_Achr8G10140_001, GSMUA_Achr8G10280_001, GSMUA_Achr8G10300_001, GSMUA_Achr8G11250_001, GSMUA_Achr8G11720_001, GSMUA_Achr8G12820_001, GSMUA_Achr8G13220_001, GSMUA_Achr8G13260_001, GSMUA_Achr8G13460_001, GSMUA_Achr8G14400_001, GSMUA_Achr8G14750_001, GSMUA_Achr8G15150_001, GSMUA_Achr8G15310_001, GSMUA_Achr8G15440_001, GSMUA_Achr8G15540_001, GSMUA_Achr8G15742_001,
GSMUA_Achr8G15920_001, GSMUA_Achr8G16950_001, GSMUA_Achr8G17390_001, GSMUA_Achr8G18140_001, GSMUA_Achr8G18330_001, GSMUA_Achr8G18380_001, GSMUA_Achr8G18490_001, GSMUA_Achr8G18790_001, GSMUA_Achr8G19490_001, GSMUA_Achr8G19510_001, GSMUA_Achr8G19980_001, GSMUA_Achr8G19990_001, GSMUA_Achr8G20252_001, GSMUA_Achr8G20340_001, GSMUA_Achr8G20540_001, GSMUA_Achr8G21450_001, GSMUA_Achr8G21540_001, GSMUA_Achr8G21760_001, GSMUA_Achr8G21960_001, GSMUA_Achr8G22080_001, GSMUA_Achr8G22250_001, GSMUA_Achr8G22610_001, GSMUA_Achr8G22740_001, GSMUA_Achr8G22890_001, GSMUA_Achr8G23740_001,
GSMUA_Achr8G24150_001, GSMUA_Achr8G24360_001, GSMUA_Achr8G24520_001, GSMUA_Achr8G24530_001, GSMUA_Achr8G25240_001, GSMUA_Achr8G25860_001, GSMUA_Achr8G26710_001, GSMUA_Achr8G28030_001, GSMUA_Achr8G28400_001, GSMUA_Achr8G29310_001, GSMUA_Achr8G29320_001, GSMUA_Achr8G29380_001, GSMUA_Achr8G30190_001, GSMUA_Achr8G31260_001, GSMUA_Achr8G31270_001, GSMUA_Achr8G31280_001, GSMUA_Achr8G31780_001, GSMUA_Achr8G31860_001, GSMUA_Achr8G32210_001, GSMUA_Achr8G32360_001, GSMUA_Achr8G33120_001, GSMUA_Achr8G33150_001, GSMUA_Achr8G33620_001, GSMUA_Achr8G33720_001, GSMUA_Achr8G34330_001,
GSMUA_Achr8G34470_001, GSMUA_Achr9G00890_001, GSMUA_Achr9G01430_001, GSMUA_Achr9G01640_001, GSMUA_Achr9G02370_001, GSMUA_Achr9G02600_001, GSMUA_Achr9G02650_001, GSMUA_Achr9G02990_001, GSMUA_Achr9G03120_001, GSMUA_Achr9G03290_001, GSMUA_Achr9G03350_001, GSMUA_Achr9G03480_001, GSMUA_Achr9G04430_001, GSMUA_Achr9G04830_001, GSMUA_Achr9G05680_001, GSMUA_Achr9G07890_001, GSMUA_Achr9G09130_001, GSMUA_Achr9G10440_001, GSMUA_Achr9G10560_001, GSMUA_Achr9G10570_001, GSMUA_Achr9G11010_001, GSMUA_Achr9G11590_001, GSMUA_Achr9G11700_001, GSMUA_Achr9G11730_001, GSMUA_Achr9G12030_001,
GSMUA_Achr9G13890_001, GSMUA_Achr9G14590_001, GSMUA_Achr9G14690_001, GSMUA_Achr9G14900_001, GSMUA_Achr9G15050_001, GSMUA_Achr9G15940_001, GSMUA_Achr9G17530_001, GSMUA_Achr9G17670_001, GSMUA_Achr9G17780_001, GSMUA_Achr9G18000_001, GSMUA_Achr9G18500_001, GSMUA_Achr9G19020_001, GSMUA_Achr9G19620_001, GSMUA_Achr9G19650_001, GSMUA_Achr9G19660_001, GSMUA_Achr9G19980_001, GSMUA_Achr9G20120_001, GSMUA_Achr9G20600_001, GSMUA_Achr9G20820_001, GSMUA_Achr9G20940_001, GSMUA_Achr9G20950_001, GSMUA_Achr9G21240_001, GSMUA_Achr9G21530_001, GSMUA_Achr9G21980_001, GSMUA_Achr9G22210_001,
GSMUA_Achr9G22220_001, GSMUA_Achr9G23010_001, GSMUA_Achr9G23830_001, GSMUA_Achr9G24540_001, GSMUA_Achr9G24770_001, GSMUA_Achr9G25530_001, GSMUA_Achr9G25890_001, GSMUA_Achr9G25950_001, GSMUA_Achr9G26860_001, GSMUA_Achr9G27240_001, GSMUA_Achr9G27330_001, GSMUA_Achr9G27350_001, GSMUA_Achr9G27540_001, GSMUA_Achr9G27790_001, GSMUA_Achr9G27890_001, GSMUA_Achr9G28410_001, GSMUA_Achr9G28780_001, GSMUA_Achr9G29392_001, GSMUA_AchrUn_randomG00560_001, GSMUA_AchrUn_randomG01830_001, GSMUA_AchrUn_randomG02110_001, GSMUA_AchrUn_randomG02220_001, GSMUA_AchrUn_randomG02240_001, GSMUA_AchrUn_randomG02390_001, GSMUA_AchrUn_randomG03610_001,
GSMUA_AchrUn_randomG05050_001, GSMUA_AchrUn_randomG05120_001, GSMUA_AchrUn_randomG05210_001, GSMUA_AchrUn_randomG05630_001, GSMUA_AchrUn_randomG06070_001, GSMUA_AchrUn_randomG06230_001, GSMUA_AchrUn_randomG06460_001, GSMUA_AchrUn_randomG07330_001, GSMUA_AchrUn_randomG07460_001, GSMUA_AchrUn_randomG07900_001, GSMUA_AchrUn_randomG07950_001, GSMUA_AchrUn_randomG08880_001, GSMUA_AchrUn_randomG09050_001, GSMUA_AchrUn_randomG09720_001, GSMUA_AchrUn_randomG09780_001, GSMUA_AchrUn_randomG11180_001, GSMUA_AchrUn_randomG11540_001, GSMUA_AchrUn_randomG11850_001, GSMUA_AchrUn_randomG12120_001, GSMUA_AchrUn_randomG12170_001, GSMUA_AchrUn_randomG14050_001, GSMUA_AchrUn_randomG14340_001, GSMUA_AchrUn_randomG14680_001, GSMUA_AchrUn_randomG16350_001, GSMUA_AchrUn_randomG16430_001,
GSMUA_AchrUn_randomG16820_001, GSMUA_AchrUn_randomG16950_001, GSMUA_AchrUn_randomG19270_001, GSMUA_AchrUn_randomG19730_001, GSMUA_AchrUn_randomG19740_001, GSMUA_AchrUn_randomG20320_001, GSMUA_AchrUn_randomG20880_001, GSMUA_AchrUn_randomG21420_001, GSMUA_AchrUn_randomG22040_001, GSMUA_AchrUn_randomG22980_001, GSMUA_AchrUn_randomG23300_001, GSMUA_AchrUn_randomG24460_001, GSMUA_AchrUn_randomG24800_001, GSMUA_AchrUn_randomG26000_001, GSMUA_AchrUn_randomG26730_001, GSMUA_AchrUn_randomG28610_001
